A KEGG organism pathway
Organism: Orientia tsutsugamushi Boryong (Prokaryotes > Bacteria > Alphaproteobacteria > Orientia)
Derived from the reference map by orthology, which does not show that the pathway is active here.

Genes
* uvrA (OTBS_0292): excinuclease ABC subunit A [K03701]
* uvrD (OTBS_1961): DNA helicase II, CAI27690 [K03657; EC 5.6.2.4]
* ligA (OTBS_1717): NAD-dependent DNA ligase [K01972; EC 6.5.1.2]

The pathway described above: Nucleotide excision repair - Orientia tsutsugamushi Boryong
KEGG pathway ots03420
Class: Genetic Information Processing > Replication and repair
